Organism: Luteibacter anthropi. Proteins placed by automatic annotation (unreviewed entries).

Sub-pathway: 5-aminolevulinate from L-glutamyl-tRNA(Glu)
Step 1 of 2: glutamyl-tRNA reductase (EC 1.2.1.70). Genes: hemA (HBF25_18490, A0A7X5UDA3)
  (S)-4-amino-5-oxopentanoate + tRNA(Glu) + NADP(+) = L-glutamyl-tRNA(Glu) + NADPH + H(+) [RHEA:12344]
Step 2 of 2: glutamate-1-semialdehyde 2,1-aminomutase (EC 5.4.3.8). Genes: hemL (HBF25_19785, A0A7X5ZK44)
  (S)-4-amino-5-oxopentanoate = 5-aminolevulinate [RHEA:14265]

Sub-pathway: coproporphyrinogen-III from 5-aminolevulinate
Step 1 of 4: porphobilinogen synthase (EC 4.2.1.24). Genes: hemB (HBF25_02900, A0A7X5U7K5)
  2 5-aminolevulinate = porphobilinogen + 2 H2O + H(+) [RHEA:24064]
Step 2 of 4: hydroxymethylbilane synthase (EC 2.5.1.61). Genes: hemC (HBF25_01260, A0A7X5U715)
  4 porphobilinogen + H2O = hydroxymethylbilane + 4 NH4(+) [RHEA:13185]
Step 3 of 4: uroporphyrinogen-III synthase (EC 4.2.1.75). Genes: HBF25_16830 (A0A7X5UCM7)
  hydroxymethylbilane = uroporphyrinogen III + H2O [RHEA:18965]
Step 4 of 4: uroporphyrinogen decarboxylase (EC 4.1.1.37). Genes: hemE (HBF25_21380, A0A7X5ZKC4)
  uroporphyrinogen III + 4 H(+) = coproporphyrinogen III + 4 CO2 [RHEA:19865]

Sub-pathway: protoporphyrinogen-IX from coproporphyrinogen-III (O2 route)
Step 1 of 1: coproporphyrinogen oxidase (EC 1.3.3.3). Genes: hemF (HBF25_02340, A0A7X5U7E2)
  coproporphyrinogen III + O2 + 2 H(+) = protoporphyrinogen IX + 2 CO2 + 2 H2O [RHEA:18257]

Sub-pathway: protoporphyrin-IX from protoporphyrinogen-IX
Step 1 of 1. Genes: HBF25_21060 (A0A7X5UEA7)
  protoporphyrinogen IX + 3 A = protoporphyrin IX + 3 AH2 [RHEA:62000]

Pathway: protoporphyrin-IX biosynthesis (porphyrin-containing compound metabolism) in Luteibacter anthropi.
